# External stimuli response > pathogen > effector-triggered immunity (ETI) network > regulatory protein (NDR1)

Organism: Lonicera japonica
Source: MapMan bin assignment (PLAZA 5.0)

Genes assigned to this bin (1):
- Lj8P166T75

Identifier: 26.9.2.3
Parent bin: External stimuli response > pathogen > effector-triggered immunity (ETI) network
